Protein translocation > mitochondrion > inner mitochondrion membrane TIM translocation system > component Pam18
Cardamine hirsuta, MapMan bin assignment (PLAZA 5.0)

Identifier: 23.2.3.2
Parent bin: Protein translocation > mitochondrion > inner mitochondrion membrane TIM translocation system

Genes assigned to this bin (3):
- CARHR130050
- CARHR210290
- CARHR084120
